A KEGG organism pathway
Organism: Marinimicrobium sp. C6131 (Prokaryotes > Bacteria > other Gammaproteobacteria > Marinimicrobium)
The steps and any description are KEGG's general ones. This genome's genes are matched to them by orthology.

Reaction sequence 1 (genes listed for only part of it):
(1) Palmitoyl-CoA => trans-Hexadec-2-enoyl-CoA. Palmitoyl-CoA + FAD <=> trans-Hexadec-2-enoyl-CoA + FADH2 (R01279, EC 1.3.99.-). Catalysed by acyl-CoA dehydrogenase: OOT55_14675.
(2) trans-Hexadec-2-enoyl-CoA <=> (S)-3-Hydroxyhexadecanoyl-CoA. (S)-3-Hydroxyhexadecanoyl-CoA <=> trans-Hexadec-2-enoyl-CoA + H2O (R04738, EC 4.2.1.17). Catalysed by 3-hydroxyacyl-CoA dehydrogenase / enoyl-CoA hydratase / 3-hydroxybutyryl-CoA epimerase: OOT55_05165; 3-hydroxyacyl-CoA dehydrogenase / enoyl-CoA hydratase / 3-hydroxybutyryl-CoA epimerase / enoyl-CoA isomerase: fadB (OOT55_05375).
(3) (S)-3-Hydroxyhexadecanoyl-CoA <=> 3-Oxopalmitoyl-CoA. (S)-3-Hydroxyhexadecanoyl-CoA + NAD+ <=> 3-Oxopalmitoyl-CoA + NADH + H+ (R04737, EC 1.1.1.35). Catalysed by 3-hydroxyacyl-CoA dehydrogenase / enoyl-CoA hydratase / 3-hydroxybutyryl-CoA epimerase: OOT55_05165; 3-hydroxyacyl-CoA dehydrogenase / enoyl-CoA hydratase / 3-hydroxybutyryl-CoA epimerase / enoyl-CoA isomerase: fadB.
(4) 3-Oxopalmitoyl-CoA <=> Tetradecanoyl-CoA + Acetyl-CoA. Tetradecanoyl-CoA + Acetyl-CoA <=> CoA + 3-Oxopalmitoyl-CoA (R03991, EC 2.3.1.16). Catalysed by acetyl-CoA acyltransferase: fadA (OOT55_05370).
(5) Tetradecanoyl-CoA => trans-Tetradec-2-enoyl-CoA. Tetradecanoyl-CoA + FAD <=> trans-Tetradec-2-enoyl-CoA + FADH2 (R03990, EC 1.3.99.-). Catalysed by acyl-CoA dehydrogenase: OOT55_14675.
(6) trans-Tetradec-2-enoyl-CoA <=> (S)-3-Hydroxytetradecanoyl-CoA. (S)-3-Hydroxytetradecanoyl-CoA <=> trans-Tetradec-2-enoyl-CoA + H2O (R04740, EC 4.2.1.17). Catalysed by 3-hydroxyacyl-CoA dehydrogenase / enoyl-CoA hydratase / 3-hydroxybutyryl-CoA epimerase: OOT55_05165; 3-hydroxyacyl-CoA dehydrogenase / enoyl-CoA hydratase / 3-hydroxybutyryl-CoA epimerase / enoyl-CoA isomerase: fadB.
(7) (S)-3-Hydroxytetradecanoyl-CoA <=> 3-Oxotetradecanoyl-CoA. (S)-3-Hydroxytetradecanoyl-CoA + NAD+ <=> 3-Oxotetradecanoyl-CoA + NADH (R04739, EC 1.1.1.35). Catalysed by 3-hydroxyacyl-CoA dehydrogenase / enoyl-CoA hydratase / 3-hydroxybutyryl-CoA epimerase: OOT55_05165; 3-hydroxyacyl-CoA dehydrogenase / enoyl-CoA hydratase / 3-hydroxybutyryl-CoA epimerase / enoyl-CoA isomerase: fadB.
(8) 3-Oxotetradecanoyl-CoA <=> Lauroyl-CoA + Acetyl-CoA. Lauroyl-CoA + Acetyl-CoA <=> CoA + 3-Oxotetradecanoyl-CoA (R03858, EC 2.3.1.16). Catalysed by acetyl-CoA acyltransferase: fadA.
(9) Lauroyl-CoA => 2-trans-Dodecenoyl-CoA. Lauroyl-CoA + FAD <=> 2-trans-Dodecenoyl-CoA + FADH2 (R03857, EC 1.3.99.-). Catalysed by acyl-CoA dehydrogenase: OOT55_14675.
(10) 2-trans-Dodecenoyl-CoA <=> (S)-3-Hydroxydodecanoyl-CoA. (S)-3-Hydroxydodecanoyl-CoA <=> 2-trans-Dodecenoyl-CoA + H2O (R04170, EC 4.2.1.17). Catalysed by 3-hydroxyacyl-CoA dehydrogenase / enoyl-CoA hydratase / 3-hydroxybutyryl-CoA epimerase: OOT55_05165; 3-hydroxyacyl-CoA dehydrogenase / enoyl-CoA hydratase / 3-hydroxybutyryl-CoA epimerase / enoyl-CoA isomerase: fadB.
(11) (S)-3-Hydroxydodecanoyl-CoA <=> 3-Oxododecanoyl-CoA. (S)-3-Hydroxydodecanoyl-CoA + NAD+ <=> 3-Oxododecanoyl-CoA + NADH + H+ (R04741, EC 1.1.1.35). Catalysed by 3-hydroxyacyl-CoA dehydrogenase / enoyl-CoA hydratase / 3-hydroxybutyryl-CoA epimerase: OOT55_05165; 3-hydroxyacyl-CoA dehydrogenase / enoyl-CoA hydratase / 3-hydroxybutyryl-CoA epimerase / enoyl-CoA isomerase: fadB.
(12) 3-Oxododecanoyl-CoA <=> Decanoyl-CoA + Acetyl-CoA. Decanoyl-CoA + Acetyl-CoA <=> CoA + 3-Oxododecanoyl-CoA (R04742, EC 2.3.1.16). Catalysed by acetyl-CoA acyltransferase: fadA.
(13) Decanoyl-CoA => trans-Dec-2-enoyl-CoA. Decanoyl-CoA + FAD <=> trans-Dec-2-enoyl-CoA + FADH2 (R04754, EC 1.3.99.-). Catalysed by acyl-CoA dehydrogenase: OOT55_14675.
(14) trans-Dec-2-enoyl-CoA <=> (S)-Hydroxydecanoyl-CoA. (S)-Hydroxydecanoyl-CoA <=> trans-Dec-2-enoyl-CoA + H2O (R04744, EC 4.2.1.17). Catalysed by 3-hydroxyacyl-CoA dehydrogenase / enoyl-CoA hydratase / 3-hydroxybutyryl-CoA epimerase: OOT55_05165; 3-hydroxyacyl-CoA dehydrogenase / enoyl-CoA hydratase / 3-hydroxybutyryl-CoA epimerase / enoyl-CoA isomerase: fadB.
(15) (S)-Hydroxydecanoyl-CoA <=> 3-Oxodecanoyl-CoA. Reaction R04743. No gene is listed for this step.
(16) 3-Oxodecanoyl-CoA <=> Octanoyl-CoA + Acetyl-CoA. Octanoyl-CoA + Acetyl-CoA <=> CoA + 3-Oxodecanoyl-CoA (R03778, EC 2.3.1.16). Catalysed by acetyl-CoA acyltransferase: fadA.
(17) Octanoyl-CoA => trans-Oct-2-enoyl-CoA. Octanoyl-CoA + FAD <=> trans-Oct-2-enoyl-CoA + FADH2 (R03777, EC 1.3.99.-). Catalysed by acyl-CoA dehydrogenase: OOT55_14675.
(18) trans-Oct-2-enoyl-CoA <=> (S)-3-Hydroxyoctanoyl-CoA. (S)-3-Hydroxyoctanoyl-CoA <=> trans-Oct-2-enoyl-CoA + H2O (R04746, EC 4.2.1.17). Catalysed by 3-hydroxyacyl-CoA dehydrogenase / enoyl-CoA hydratase / 3-hydroxybutyryl-CoA epimerase: OOT55_05165; 3-hydroxyacyl-CoA dehydrogenase / enoyl-CoA hydratase / 3-hydroxybutyryl-CoA epimerase / enoyl-CoA isomerase: fadB.
(19) (S)-3-Hydroxyoctanoyl-CoA <=> 3-Oxooctanoyl-CoA. (S)-3-Hydroxyoctanoyl-CoA + NAD+ <=> 3-Oxooctanoyl-CoA + NADH + H+ (R04745, EC 1.1.1.35). Catalysed by 3-hydroxyacyl-CoA dehydrogenase / enoyl-CoA hydratase / 3-hydroxybutyryl-CoA epimerase: OOT55_05165; 3-hydroxyacyl-CoA dehydrogenase / enoyl-CoA hydratase / 3-hydroxybutyryl-CoA epimerase / enoyl-CoA isomerase: fadB.
(20) 3-Oxooctanoyl-CoA <=> Hexanoyl-CoA + Acetyl-CoA. Hexanoyl-CoA + Acetyl-CoA <=> CoA + 3-Oxooctanoyl-CoA (R04747, EC 2.3.1.16). Catalysed by acetyl-CoA acyltransferase: fadA.
(21) Hexanoyl-CoA => trans-Hex-2-enoyl-CoA. Hexanoyl-CoA + FAD <=> trans-Hex-2-enoyl-CoA + FADH2 (R04751, EC 1.3.99.-). Catalysed by acyl-CoA dehydrogenase: OOT55_14675.
(22) trans-Hex-2-enoyl-CoA <=> (S)-Hydroxyhexanoyl-CoA. (S)-Hydroxyhexanoyl-CoA <=> trans-Hex-2-enoyl-CoA + H2O (R04749, EC 4.2.1.17). Catalysed by 3-hydroxyacyl-CoA dehydrogenase / enoyl-CoA hydratase / 3-hydroxybutyryl-CoA epimerase: OOT55_05165; 3-hydroxyacyl-CoA dehydrogenase / enoyl-CoA hydratase / 3-hydroxybutyryl-CoA epimerase / enoyl-CoA isomerase: fadB.
(23) (S)-Hydroxyhexanoyl-CoA <=> 3-Oxohexanoyl-CoA. (S)-Hydroxyhexanoyl-CoA + NAD+ <=> 3-Oxohexanoyl-CoA + NADH + H+ (R04748, EC 1.1.1.35). Catalysed by 3-hydroxyacyl-CoA dehydrogenase / enoyl-CoA hydratase / 3-hydroxybutyryl-CoA epimerase: OOT55_05165; 3-hydroxyacyl-CoA dehydrogenase / enoyl-CoA hydratase / 3-hydroxybutyryl-CoA epimerase / enoyl-CoA isomerase: fadB.
(24) 3-Oxohexanoyl-CoA <=> Butanoyl-CoA + Acetyl-CoA. Acetyl-CoA + Butanoyl-CoA <=> CoA + 3-Oxohexanoyl-CoA (R01177, EC 2.3.1.16, 2.3.1.9). Catalysed by acetyl-CoA C-acetyltransferase: OOT55_05160; acetyl-CoA acyltransferase: fadA.
(25) Butanoyl-CoA => Crotonoyl-CoA. Butanoyl-CoA + FAD <=> FADH2 + Crotonoyl-CoA (R01175, EC 1.3.99.-). Catalysed by acyl-CoA dehydrogenase: OOT55_14675.
(26) Crotonoyl-CoA <=> (S)-3-Hydroxybutanoyl-CoA. (S)-3-Hydroxybutanoyl-CoA <=> Crotonoyl-CoA + H2O (R03026, EC 4.2.1.17). Catalysed by 3-hydroxyacyl-CoA dehydrogenase / enoyl-CoA hydratase / 3-hydroxybutyryl-CoA epimerase: OOT55_05165; 3-hydroxyacyl-CoA dehydrogenase / enoyl-CoA hydratase / 3-hydroxybutyryl-CoA epimerase / enoyl-CoA isomerase: fadB.
(27) (S)-3-Hydroxybutanoyl-CoA <=> Acetoacetyl-CoA. (S)-3-Hydroxybutanoyl-CoA + NAD+ <=> Acetoacetyl-CoA + NADH + H+ (R01975, EC 1.1.1.35). Catalysed by 3-hydroxyacyl-CoA dehydrogenase / enoyl-CoA hydratase / 3-hydroxybutyryl-CoA epimerase: OOT55_05165; 3-hydroxyacyl-CoA dehydrogenase / enoyl-CoA hydratase / 3-hydroxybutyryl-CoA epimerase / enoyl-CoA isomerase: fadB.
(28) Acetoacetyl-CoA <=> Acetyl-CoA. 2 Acetyl-CoA <=> CoA + Acetoacetyl-CoA (R00238, EC 2.3.1.16, 2.3.1.9). Catalysed by acetyl-CoA C-acetyltransferase: OOT55_05160; acetyl-CoA acyltransferase: fadA.

Further reactions:
  Hexadecanoic acid <=> Palmitoyl-CoA. ATP + Hexadecanoic acid + CoA <=> AMP + Palmitoyl-CoA + Diphosphate (R01280, EC 6.2.1.3). Catalysed by long-chain-fatty-acid---CoA ligase: OOT55_06465.
  (S)-3-Hydroxybutanoyl-CoA <=> (R)-3-Hydroxybutanoyl-CoA (R03276, EC 5.1.2.3). Catalysed by 3-hydroxyacyl-CoA dehydrogenase / enoyl-CoA hydratase / 3-hydroxybutyryl-CoA epimerase: OOT55_05165; 3-hydroxyacyl-CoA dehydrogenase / enoyl-CoA hydratase / 3-hydroxybutyryl-CoA epimerase / enoyl-CoA isomerase: fadB.
  cis,cis-3,6-Dodecadienoyl-CoA <=> trans,cis-Lauro-2,6-dienoyl-CoA (R04756, EC 5.3.3.8). Catalysed by 3-hydroxyacyl-CoA dehydrogenase / enoyl-CoA hydratase / 3-hydroxybutyryl-CoA epimerase / enoyl-CoA isomerase: fadB.
  Primary alcohol <=> Aldehyde. Primary alcohol + NAD+ <=> Aldehyde + NADH + H+ (R00623, EC 1.1.1.1). Catalysed by S-(hydroxymethyl)glutathione dehydrogenase / alcohol dehydrogenase: OOT55_00415.

Name of this pathway: Fatty acid degradation - Marinimicrobium sp. C6131
KEGG pathway mke00071
Class: Metabolism > Lipid metabolism

Modules complete in this genome:
  beta-Oxidation, acyl-CoA synthesis (M00086)
  beta-Oxidation (M00087)
